One subsystem of AGORA2 Actinomyces bowdenii OH5050, a genome-scale metabolic model of Actinomyces bowdenii OH5050, version 2.01: 4 reactions and 5 genes.

- ATP + (R)-mevalonate -> (R)-5-phosphonatomevalonate(3-) + ADP + H+ in the cytosol. Mevalonate Kinase (ATP) Cytosol, encoded by Actinomyces_bowdenii_OH5050__.RAST.CDS.1890.
- (R)-5-phosphonatomevalonate(3-) + ATP -> (R)-5-Diphosphomevalonate + ADP in the cytosol. Phosphomevalonate Kinase, Cytosol, encoded by Actinomyces_bowdenii_OH5050__.RAST.CDS.1888.
- (R)-5-Diphosphomevalonate + ATP -> ADP + CO2 + Isopentenyl diphosphate + phosphate in the cytosol. Diphosphomevalonate Decarboxylase, Cytosol, encoded by Actinomyces_bowdenii_OH5050__.RAST.CDS.1889.
- Isopentenyl diphosphate <-> Dimethylallyl diphosphate in the cytosol. Isopentenyl-Diphosphate D-Isomerase (EC 5.3.3.2), encoded by Actinomyces_bowdenii_OH5050__.RAST.CDS.1028 or Actinomyces_bowdenii_OH5050__.RAST.CDS.1887.

Genes: Actinomyces_bowdenii_OH5050__.RAST.CDS.1889, Actinomyces_bowdenii_OH5050__.RAST.CDS.1028, Actinomyces_bowdenii_OH5050__.RAST.CDS.1887, Actinomyces_bowdenii_OH5050__.RAST.CDS.1890, Actinomyces_bowdenii_OH5050__.RAST.CDS.1888

Subsystem: Squalene and cholesterol synthesis